# Glycolysis / Gluconeogenesis - Jatrophihabitans sp. GAS493
KEGG pathway jat00010
Organism: Jatrophihabitans sp. GAS493 (Prokaryotes > Bacteria > Actinomycetota > Jatrophihabitans)
Derived from the reference map by orthology, which does not show that the pathway is active here.
Only part of this genome's gene assignments is listed here.
Class: Metabolism > Carbohydrate metabolism

Glycolysis is the process of converting glucose into pyruvate and generating small amounts of ATP (energy) and NADH (reducing power). It is a central pathway that produces important precursor metabolites: six-carbon compounds of glucose-6P and fructose-6P and three-carbon compounds of glycerone-P, glyceraldehyde-3P, glycerate-3P, phosphoenolpyruvate, and pyruvate. Acetyl-CoA, another important precursor metabolite, is produced by oxidative decarboxylation of pyruvate. When the enzyme genes of this pathway are examined in completely sequenced genomes, the reaction steps of three-carbon compounds from glycerone-P to pyruvate form a conserved core module, which is found in almost all organisms and which sometimes contains operon structures in bacterial genomes. Gluconeogenesis is a synthesis pathway of glucose from noncarbohydrate precursors. It is essentially a reversal of glycolysis with minor variations of alternative paths.

Reactions:
alpha-D-Glucose => alpha-D-Glucose 6-phosphate. ATP + alpha-D-Glucose <=> ADP + alpha-D-Glucose 6-phosphate (R01786, EC 2.7.1.2). Catalysed by glucokinase: SAMN05892883_2925.
alpha-D-Glucose 6-phosphate <=> D-Fructose 6-phosphate (R13199, EC 5.3.1.9). Catalysed by glucose-6-phosphate isomerase: SAMN05892883_2299.
[Dihydrolipoyllysine-residue acetyltransferase] S-acetyldihydrolipoyllysine <=> Acetyl-CoA + Enzyme N6-(dihydrolipoyl)lysine. Acetyl-CoA + Enzyme N6-(dihydrolipoyl)lysine <=> CoA + [Dihydrolipoyllysine-residue acetyltransferase] S-acetyldihydrolipoyllysine (R02569, EC 2.3.1.12). Catalysed by pyruvate dehydrogenase E2 component (dihydrolipoyllysine-residue acetyltransferase): SAMN05892883_3593.
beta-D-Glucose => beta-D-Glucose 6-phosphate. ATP + beta-D-Glucose <=> ADP + beta-D-Glucose 6-phosphate (R01600, EC 2.7.1.2). Catalysed by glucokinase: SAMN05892883_2925.
alpha-D-Glucose 6-phosphate <=> beta-D-Glucose 6-phosphate (R02739, EC 5.3.1.9). Catalysed by glucose-6-phosphate isomerase: SAMN05892883_2299.
alpha-D-Glucose 6-phosphate <=> beta-D-Fructose 6-phosphate (R02740, EC 5.3.1.9). Catalysed by glucose-6-phosphate isomerase: SAMN05892883_2299.
Ethanol <=> Acetaldehyde. Ethanol + NADP+ <=> Acetaldehyde + NADPH + H+ (R00746, EC 1.1.1.2). Catalysed by alcohol dehydrogenase (NADP+): SAMN05892883_3949.
D-Glucose 1-phosphate <=> alpha-D-Glucose 6-phosphate (R00959, EC 5.4.2.2). Catalysed by phosphoglucomutase: SAMN05892883_0441.

Modules complete in this genome:
Glycolysis (Embden-Meyerhof pathway), glucose => pyruvate (M00001)
